Organism: Thecamonas trahens ATCC 50062. Proteins placed by automatic annotation (unreviewed entries).

Sub-pathway: malonyl-CoA from acetyl-CoA
Step 1 of 1: biotin carboxylase (EC 6.3.4.14); acetyl-CoA carboxylase (EC 6.4.1.2). Genes: AMSG_08705 (A0A0L0DL93)
  N(6)-biotinyl-L-lysyl-[protein] + hydrogencarbonate + ATP = N(6)-carboxybiotinyl-L-lysyl-[protein] + ADP + phosphate + H(+) [RHEA:13501]
  hydrogencarbonate + acetyl-CoA + ATP = malonyl-CoA + ADP + phosphate + H(+) [RHEA:11308]

Pathway: malonyl-CoA biosynthesis (lipid metabolism) in Thecamonas trahens ATCC 50062.
